Organism: Antarcticibacterium flavum. Proteins placed by automatic annotation (unreviewed entries).

Member: tRNA-guanosine(34) preQ1 transglycosylase (EC 2.4.2.29). Genes: tgt (FHG64_14220, A0A5B7X4V0)
  7-aminomethyl-7-carbaguanine + guanosine(34) in tRNA = 7-aminomethyl-7-carbaguanosine(34) in tRNA + guanine [RHEA:24104]
Member: S-adenosylmethionine:tRNA ribosyltransferase-isomerase (EC 2.4.99.17). Genes: queA (FHG64_05420, A0A5B7X8A9)
  7-aminomethyl-7-carbaguanosine(34) in tRNA + S-adenosyl-L-methionine = epoxyqueuosine(34) in tRNA + adenine + L-methionine + 2 H(+) [RHEA:32155]
Member: epoxyqueuosine reductase (EC 1.17.99.6). Genes: queG (FHG64_12285, A0A5B7XA11)
  epoxyqueuosine(34) in tRNA + AH2 = queuosine(34) in tRNA + A + H2O [RHEA:32159]

Pathway: tRNA-queuosine biosynthesis (trna modification) in Antarcticibacterium flavum.
